# Bacterial secretion system - Pengzhenrongella phosphoraccumulans
KEGG pathway pphp03070
Organism: Pengzhenrongella phosphoraccumulans (Prokaryotes > Bacteria > Actinomycetota > Pengzhenrongella)
Genes are placed on KEGG's reference pathway by orthology. The organism may not use every step.
Class: Environmental Information Processing > Membrane transport

Genes
- VTA80_21120: prepilin-type N-terminal cleavage/methylation domain-containing protein [K02456]
- VTA80_21165: prepilin-type N-terminal cleavage/methylation domain-containing protein [K02456]
- secD (VTA80_19985): (GenBank) protein translocase subunit SecD [K03072]
- secF (VTA80_19995): (GenBank) protein translocase subunit SecF [K03074]
- secE (VTA80_12260): (GenBank) preprotein translocase subunit SecE [K03073]
- secG (VTA80_00640): (GenBank) preprotein translocase subunit SecG [K03075]
- secY (VTA80_12425): (GenBank) preprotein translocase subunit SecY [K03076]
- yidC (VTA80_09230): (GenBank) membrane protein insertase YidC [K03217]
- yidC (VTA80_11085): (GenBank) membrane protein insertase YidC [K03217]
- secA (VTA80_14530): (GenBank) preprotein translocase subunit SecA [K03070; EC 7.4.2.8]
- ftsY (VTA80_17160): (GenBank) signal recognition particle-docking protein FtsY [K03110]
- ffh (VTA80_17180): (GenBank) signal recognition particle protein [K03106; EC 3.6.5.4]
- tatA (VTA80_20895): (GenBank) Sec-independent protein translocase subunit TatA [K03116]
- VTA80_05005: twin-arginine translocase TatA/TatE family subunit [K03117]
- tatC (VTA80_20890): (GenBank) twin-arginine translocase subunit TatC [K03118]
- VTA80_19980
